3-deoxy-D-manno-octulosonate biosynthesis in Iodobacter fluviatilis

Class: Carbohydrate biosynthesis. Proteins placed by automatic annotation (unreviewed entries).

Sub-pathway: 3-deoxy-D-manno-octulosonate from D-ribulose 5-phosphate
Step 2 of 3: 3-deoxy-8-phosphooctulonate synthase (EC 2.5.1.55). Genes: kdsA (C1H71_17985, A0A7G3GCM9)
  D-arabinose 5-phosphate + phosphoenolpyruvate + H2O = 3-deoxy-alpha-D-manno-2-octulosonate-8-phosphate + phosphate [RHEA:14053]
